A KEGG organism pathway
Organism: Tomitella fengzijianii (Prokaryotes > Bacteria > Actinomycetota > Tomitella)
Genes are placed on KEGG's reference pathway by orthology. The organism may not use every step.

Genes:
* FO059_03415: DNA-directed RNA polymerase subunit beta [K03043; EC 2.7.7.6]
* FO059_03420: DNA-directed RNA polymerase subunit beta' [K03046; EC 2.7.7.6]
* FO059_03915: DNA-directed RNA polymerase subunit alpha [K03040; EC 2.7.7.6]
* FO059_09125: DNA-directed RNA polymerase subunit omega [K03060; EC 2.7.7.6]

This pathway is RNA polymerase - Tomitella fengzijianii.
KEGG pathway toy03020
Class: Genetic Information Processing > Transcription
